Pathway: ABC transporters - Epinephelus fuscoguttatus (brown-marbled grouper)
KEGG pathway efo02010
Organism: Epinephelus fuscoguttatus (brown-marbled grouper) (Eukaryotes > Animals > Fishes > other Teleostei)
The steps and any description are KEGG's general ones. This genome's genes are matched to them by orthology.
Class: Environmental Information Processing > Membrane transport

The ATP-binding cassette (ABC) transporters form one of the largest known protein families, and are widespread in bacteria, archaea, and eukaryotes. They couple ATP hydrolysis to active transport of a wide variety of substrates such as ions, sugars, lipids, sterols, peptides, proteins, and drugs. The structure of a prokaryotic ABC transporter usually consists of three components; typically two integral membrane proteins each having six transmembrane segments, two peripheral proteins that bind and hydrolyze ATP, and a periplasmic (or lipoprotein) substrate-binding protein. Many of the genes for the three components form operons as in fact observed in many bacterial and archaeal genomes. On the other hand, in a typical eukaryotic ABC transporter, the membrane spanning protein and the ATP-binding protein are fused, forming a multi-domain protein with the membrane-spanning domain (MSD) and the nucleotide-binding domain (NBD).

## Genes
- cftr (125886735): cystic fibrosis transmembrane conductance regulator [K05031; EC 5.6.1.6]
- abcc8 (125888149): ATP-binding cassette subfamily C (CFTR/MRP) member 8 [K05032]
- abcc9 (125883086): ATP-binding cassette subfamily C (CFTR/MRP) member 9 [K05033]
- 125883941: ATP-binding cassette, subfamily A (ABC1), member 1 [K05641]
- 125885909: ATP-binding cassette, subfamily A (ABC1), member 1 [K05641]
- abca1b (125894365): ATP-binding cassette, subfamily A (ABC1), member 1 [K05641]
- abca7 (125895657): ATP-binding cassette, subfamily A (ABC1), member 1 [K05641]
- abca2 (125890503): ATP-binding cassette, subfamily A (ABC1), member 2 [K05642]
- abca3b (125879002): ATP-binding cassette, subfamily A (ABC1), member 3 [K05643]
- abca4a (125882308): ATP-binding cassette, subfamily A (ABC1), member 4 [K05644]
- 125902445: ATP-binding cassette, subfamily A (ABC1), member 4 [K05644]
- abca12 (125899436): ATP-binding cassette, subfamily A (ABC1), member 12 [K05646]
- abca5 (125880619): ATP-binding cassette, subfamily A (ABC1), member 5 [K05648]
- tap1 (125893418): ATP-binding cassette, subfamily B (MDR/TAP), member 2 [K05653; EC 7.4.2.14]
- tap2t (125880387): ATP-binding cassette, subfamily B (MDR/TAP), member 3 [K05654; EC 7.4.2.14]
- tap2a (125904719): ATP-binding cassette, subfamily B (MDR/TAP), member 3 [K05654; EC 7.4.2.14]
- abcb8 (125901742): ATP-binding cassette, subfamily B (MDR/TAP), member 8 [K05655]
- abcb9 (125889999): ATP-binding cassette, subfamily B (MDR/TAP), member 9 [K05656]
- abcb10 (125903827): ATP-binding cassette, subfamily B (MDR/TAP), member 10 [K05657]
- abcb4 (125893275): ATP-binding cassette, subfamily B (MDR/TAP), member 1 [K05658; EC 7.6.2.2]
- abcb6a (125884942): ATP-binding cassette, subfamily B (MDR/TAP), member 6 [K05661]
- abcb6b (125899505): ATP-binding cassette, subfamily B (MDR/TAP), member 6 [K05661]
- abcb7 (125894911): ATP-binding cassette, subfamily B (MDR/TAP), member 7 [K05662]
- abcb11b (125885141): ATP-binding cassette, subfamily B (MDR/TAP), member 11 [K05664]
- abcb11a (125899217): ATP-binding cassette, subfamily B (MDR/TAP), member 11 [K05664]
- abcc1 (125885350): ATP-binding cassette, subfamily C (CFTR/MRP), member 1 [K05665; EC 7.6.2.3]
- abcc6a (125885849): ATP-binding cassette, subfamily C (CFTR/MRP), member 1 [K05665; EC 7.6.2.3]
- 125892951: ATP-binding cassette, subfamily C (CFTR/MRP), member 1 [K05665; EC 7.6.2.3]
- abcc2 (125903050): ATP-binding cassette, subfamily C (CFTR/MRP), member 2 [K05666]
- abcc3 (125880792): ATP-binding cassette, subfamily C (CFTR/MRP), member 3 [K05667]
- abcc5 (125888906): ATP-binding cassette, subfamily C (CFTR/MRP), member 5 [K05668]
- wu:fb13g09 (125894485): ATP-binding cassette, subfamily C (CFTR/MRP), member 5 [K05668]
- 125899674: ATP-binding cassette, subfamily C (CFTR/MRP), member 12 [K05672]
- abcc12 (125904691): ATP-binding cassette, subfamily C (CFTR/MRP), member 12 [K05672]
- abcc10 (125883544): ATP-binding cassette, subfamily C (CFTR/MRP), member 10 [K05674]
- abcd1 (125892363): ATP-binding cassette, subfamily D (ALD), member 1 [K05675; EC 7.6.2.4]
- 125882843: ATP-binding cassette, subfamily D (ALD), member 2 [K05676; EC 7.6.2.4]
- abcd3a (125882100): ATP-binding cassette, subfamily D (ALD), member 3 [K05677; EC 7.6.2.4]
- abcd4 (125896702): ATP-binding cassette, subfamily D (ALD), member 4 [K05678; EC 7.6.2.8]
- abcg1 (125889524): ATP-binding cassette, subfamily G (WHITE), member 1 [K05679]
- 125889525: ATP-binding cassette, subfamily G (WHITE), member 4 [K05680]
- abcg4a (125897787): ATP-binding cassette, subfamily G (WHITE), member 4 [K05680]
- abcg2d (125883531): ATP-binding cassette, subfamily G (WHITE), member 2 [K05681]
- abcg2a (125883908): ATP-binding cassette, subfamily G (WHITE), member 2 [K05681]
- abcg2b (125886647): ATP-binding cassette, subfamily G (WHITE), member 2 [K05681]
- abcg5 (125903484): ATP-binding cassette, subfamily G (WHITE), member 5 (sterolin 1) [K05683]
- abcg8 (125903483): ATP-binding cassette, subfamily G (WHITE), member 8 (sterolin 2) [K05684]
